Chondroitin sulfate biosynthesis in Drosophila persimilis

Class: Glycan metabolism. Proteins placed by automatic annotation (unreviewed entries).

Member: protein xylosyltransferase (EC 2.4.2.26). Genes: Dper\oxt (Dper_GL24622, B4H5T7), xt (Q2KTA0)
  L-seryl-[protein] + UDP-alpha-D-xylose = 3-O-(beta-D-xylosyl)-L-seryl-[protein] + UDP + H(+) [RHEA:50192]
